L-asparagine biosynthesis in Kosakonia cowanii JCM 10956 = DSM 18146

Class: Amino-acid biosynthesis. Proteins placed by automatic annotation (unreviewed entries).

Sub-pathway: L-asparagine from L-aspartate (ammonia route)
Step 1 of 1: aspartate--ammonia ligase (EC 6.3.1.1). Genes: asnA (BWI95_07795, A0A807LFW2)
  L-aspartate + NH4(+) + ATP = L-asparagine + AMP + diphosphate + H(+) [RHEA:11372]
